Organism: Providencia stuartii. Proteins placed by automatic annotation (unreviewed entries).

Member: methylenetetrahydrofolate reductase (NADH) (EC 1.5.1.54); methylenetetrahydrofolate reductase [NAD(P)H] (EC 1.5.1.20). Genes: A3Q29_20855 (A0A1S1HPQ2), metF (A3Q29_18065, A0A1S1HQQ9)
  (6S)-5-methyl-5,6,7,8-tetrahydrofolate + NAD(+) = (6R)-5,10-methylene-5,6,7,8-tetrahydrofolate + NADH + H(+) [RHEA:19821]
Member: methylenetetrahydrofolate dehydrogenase (NADP(+)) (EC 1.5.1.5); methenyltetrahydrofolate cyclohydrolase (EC 3.5.4.9). Genes: folD (A3Q29_11935, A0A1S1HWN3)
  (6R)-5,10-methylene-5,6,7,8-tetrahydrofolate + NADP(+) = (6R)-5,10-methenyltetrahydrofolate + NADPH [RHEA:22812]
  (6R)-5,10-methenyltetrahydrofolate + H2O = (6R)-10-formyltetrahydrofolate + H(+) [RHEA:23700]

Pathway: tetrahydrofolate interconversion (one-carbon metabolism) in Providencia stuartii.
